# Aminoacyl-tRNA biosynthesis - Rhodobiaceae bacterium SMS8
KEGG pathway rbs00970
Organism: Rhodobiaceae bacterium SMS8 (Prokaryotes > Bacteria > Alphaproteobacteria > unclassified Rhodobiaceae)
Projected from a reference pathway through KEGG orthologs, so not all of it need apply to this organism.
Only part of this genome's gene assignments is listed here.
Class: Genetic Information Processing > Translation

## Reactions
- L-Tyrosine => L-Tyrosyl-tRNA(Tyr). ATP + L-Tyrosine + tRNA(Tyr) <=> AMP + Diphosphate + L-Tyrosyl-tRNA(Tyr) (R02918, EC 6.1.1.1). Catalysed by tyrosyl-tRNA synthetase: tyrS (RHODOSMS8_00776).
- L-Alanine => L-Alanyl-tRNA. ATP + L-Alanine + tRNA(Ala) <=> AMP + Diphosphate + L-Alanyl-tRNA (R03038, EC 6.1.1.7). Catalysed by alanyl-tRNA synthetase: alaS (RHODOSMS8_01601).
- L-Arginine => L-Arginyl-tRNA(Arg). ATP + L-Arginine + tRNA(Arg) <=> AMP + Diphosphate + L-Arginyl-tRNA(Arg) (R03646, EC 6.1.1.19). Catalysed by arginyl-tRNA synthetase: argS (RHODOSMS8_01096).
- L-Asparaginyl-tRNA(Asn) => L-Aspartyl-tRNA(Asn). L-Asparaginyl-tRNA(Asn) + L-Glutamate + Orthophosphate + ADP <=> L-Aspartyl-tRNA(Asn) + L-Glutamine + ATP + H2O (R04212, EC 6.3.5.6). Catalysed by aspartyl-tRNA(Asn)/glutamyl-tRNA(Gln) amidotransferase subunit A: gatA (RHODOSMS8_01325); aspartyl-tRNA(Asn)/glutamyl-tRNA(Gln) amidotransferase subunit B: gatB (RHODOSMS8_01324); aspartyl-tRNA(Asn)/glutamyl-tRNA(Gln) amidotransferase subunit C: gatC (RHODOSMS8_01326).
- L-Cysteine => L-Cysteinyl-tRNA(Cys). ATP + L-Cysteine + tRNA(Cys) <=> AMP + Diphosphate + L-Cysteinyl-tRNA(Cys) (R03650, EC 6.1.1.16). Catalysed by cysteinyl-tRNA synthetase: cysS (RHODOSMS8_01506).
- Glutaminyl-tRNA => L-Glutamyl-tRNA(Gln). Glutaminyl-tRNA + L-Glutamate + Orthophosphate + ADP <=> L-Glutamyl-tRNA(Gln) + L-Glutamine + ATP + H2O (R03905, EC 6.3.5.7). Catalysed by aspartyl-tRNA(Asn)/glutamyl-tRNA(Gln) amidotransferase subunit A: gatA; aspartyl-tRNA(Asn)/glutamyl-tRNA(Gln) amidotransferase subunit B: gatB; aspartyl-tRNA(Asn)/glutamyl-tRNA(Gln) amidotransferase subunit C: gatC.
- Glycine => Glycyl-tRNA(Gly). ATP + Glycine + tRNA(Gly) <=> AMP + Diphosphate + Glycyl-tRNA(Gly) (R03654, EC 6.1.1.14). Catalysed by glycyl-tRNA synthetase alpha chain: glyQ (RHODOSMS8_00271); glycyl-tRNA synthetase beta chain: glyS (RHODOSMS8_00272).
- L-Histidine => L-Histidyl-tRNA(His). ATP + L-Histidine + tRNA(His) <=> AMP + Diphosphate + L-Histidyl-tRNA(His) (R03655, EC 6.1.1.21). Catalysed by histidyl-tRNA synthetase: hisS (RHODOSMS8_00116).
- L-Isoleucine => L-Isoleucyl-tRNA(Ile). ATP + L-Isoleucine + tRNA(Ile) <=> AMP + Diphosphate + L-Isoleucyl-tRNA(Ile) (R03656, EC 6.1.1.5). Catalysed by isoleucyl-tRNA synthetase: ileS (RHODOSMS8_00159).
- L-Leucine => L-Leucyl-tRNA. ATP + L-Leucine + tRNA(Leu) <=> AMP + Diphosphate + L-Leucyl-tRNA (R03657, EC 6.1.1.4). Catalysed by leucyl-tRNA synthetase: leuS (RHODOSMS8_03097).
- L-Lysine => L-Lysyl-tRNA. ATP + L-Lysine + tRNA(Lys) <=> AMP + Diphosphate + L-Lysyl-tRNA (R03658, EC 6.1.1.6). Catalysed by lysyl-tRNA synthetase, class I: lysS (RHODOSMS8_03693).
- L-Methionine => L-Methionyl-tRNA. ATP + L-Methionine + tRNA(Met) <=> AMP + Diphosphate + L-Methionyl-tRNA (R03659, EC 6.1.1.10). Catalysed by methionyl-tRNA synthetase: metG (RHODOSMS8_00987).
- L-Methionyl-tRNA + 10-Formyltetrahydrofolate <=> Tetrahydrofolate + N-Formylmethionyl-tRNA (R03940, EC 2.1.2.9). Catalysed by methionyl-tRNA formyltransferase: fmt (RHODOSMS8_03580).
- L-Phenylalanine => L-Phenylalanyl-tRNA(Phe). ATP + L-Phenylalanine + tRNA(Phe) <=> AMP + Diphosphate + L-Phenylalanyl-tRNA(Phe) (R03660, EC 6.1.1.20). Catalysed by phenylalanyl-tRNA synthetase alpha chain: pheS (RHODOSMS8_03525); phenylalanyl-tRNA synthetase beta chain: pheT (RHODOSMS8_03526).
- L-Proline => L-Prolyl-tRNA(Pro). ATP + L-Proline + tRNA(Pro) <=> AMP + Diphosphate + L-Prolyl-tRNA(Pro) (R03661, EC 6.1.1.15). Catalysed by prolyl-tRNA synthetase: proS (RHODOSMS8_00872).
- L-Serine => L-Seryl-tRNA(Ser). ATP + L-Serine + tRNA(Ser) <=> AMP + Diphosphate + L-Seryl-tRNA(Ser) (R03662, EC 6.1.1.11). Catalysed by seryl-tRNA synthetase: serS (RHODOSMS8_01088).
- L-Threonine => L-Threonyl-tRNA(Thr). ATP + L-Threonine + tRNA(Thr) <=> AMP + Diphosphate + L-Threonyl-tRNA(Thr) (R03663, EC 6.1.1.3). Catalysed by threonyl-tRNA synthetase: thrS (RHODOSMS8_01501).
- L-Tryptophan => L-Tryptophanyl-tRNA(Trp). ATP + L-Tryptophan + tRNA(Trp) <=> AMP + Diphosphate + L-Tryptophanyl-tRNA(Trp) (R03664, EC 6.1.1.2). Catalysed by tryptophanyl-tRNA synthetase: trpS (RHODOSMS8_03193).
- L-Valine => L-Valyl-tRNA(Val). ATP + L-Valine + tRNA(Val) <=> AMP + Diphosphate + L-Valyl-tRNA(Val) (R03665, EC 6.1.1.9). Catalysed by valyl-tRNA synthetase: valS (RHODOSMS8_01110).
- L-Aspartate => L-Aspartyl-tRNA(Asp). tRNA(Asp) + L-Aspartate + ATP <=> L-Aspartyl-tRNA(Asp) + Diphosphate + AMP (R05577, EC 6.1.1.12). Catalysed by aspartyl-tRNA synthetase: aspS (RHODOSMS8_00711).
- L-Serine => L-Seryl-tRNA(Sec). ATP + L-Serine + tRNA(Sec) <=> AMP + Diphosphate + L-Seryl-tRNA(Sec) (R08218, EC 6.1.1.11). Catalysed by seryl-tRNA synthetase: serS.

## Other genes on the map
- RHODOSMS8_01437: tRNA-Trp [K14235]
